Organism: Hordeum vulgare
Source: PlantRegMap
Method: promoter motif matches that lie in conserved elements or pass the FunTFBS conservation filter

Targets with a functional binding site (FunTFBS) (4):
MLOC_15147, MLOC_53063, MLOC_55552, MLOC_59171

Targets with a motif in a conserved element (9):
MLOC_13192, MLOC_56130, MLOC_5095, MLOC_8229, MLOC_27708, MLOC_21051, MLOC_52942, MLOC_14996, MLOC_70108

Regulon: MLOC_10278 targets
